A KEGG organism pathway
Organism: Pseudogulbenkiania sp. NH8B (Prokaryotes > Bacteria > Betaproteobacteria > Pseudogulbenkiania)
Projected from a reference pathway through KEGG orthologs, so not all of it need apply to this organism.

Reactions:
  Palmitoyl-CoA => Hexadecanoic acid. Palmitoyl-CoA + H2O <=> CoA + Hexadecanoic acid (R01274, EC 3.1.2.2, 3.1.2.-). Catalysed by acyl-CoA thioesterase I: NH8B_0730; acyl-CoA thioesterase: NH8B_2633.
  Stearoyl-CoA => Oleoyl-CoA. Stearoyl-CoA + 2 Ferrocytochrome b5 + Oxygen + 2 H+ <=> Oleoyl-CoA + 2 Ferricytochrome b5 + 2 H2O (R02222, EC 1.14.19.1). Catalysed by stearoyl-CoA desaturase (Delta-9 desaturase): NH8B_1282.
  Palmitoyl-CoA => Palmitoleoyl-CoA. Palmitoyl-CoA + 2 Ferrocytochrome b5 + Oxygen + 2 H+ <=> Palmitoleoyl-CoA + 2 Ferricytochrome b5 + 2 H2O (R12173, EC 1.14.19.1). Catalysed by stearoyl-CoA desaturase (Delta-9 desaturase): NH8B_1282.

This pathway is Biosynthesis of unsaturated fatty acids - Pseudogulbenkiania sp. NH8B.
KEGG pathway pse01040
Class: Metabolism > Lipid metabolism
